A KEGG organism pathway
Organism: Erysipelothrix piscisicarius (Prokaryotes > Bacteria > other Bacillota > Erysipelothrix)
Projected from a reference pathway through KEGG orthologs, so not all of it need apply to this organism.

Reactions:
  3-Oxohexanoyl-CoA <=> Butanoyl-CoA + Acetyl-CoA. Acetyl-CoA + Butanoyl-CoA <=> CoA + 3-Oxohexanoyl-CoA (R01177, EC 2.3.1.9). Catalysed by acetyl-CoA C-acetyltransferase: EEI45_01990.
  Acetoacetyl-CoA <=> Acetyl-CoA. 2 Acetyl-CoA <=> CoA + Acetoacetyl-CoA (R00238, EC 2.3.1.9). Catalysed by acetyl-CoA C-acetyltransferase: EEI45_01990.
  Aldehyde <=> Fatty acid. Aldehyde + NAD+ + H2O <=> Fatty acid + NADH + H+ (R00631, EC 1.2.1.3). Catalysed by aldehyde dehydrogenase (NAD+): EEI45_01865.

This pathway is Fatty acid degradation - Erysipelothrix piscisicarius.
KEGG pathway eri00071
Class: Metabolism > Lipid metabolism
